Virion - Lassa virus and SFTS virus - Parasteatoda tepidariorum (common house spider)
KEGG pathway ptep03273
Organism: Parasteatoda tepidariorum (common house spider) (Eukaryotes > Animals > other Arthropods > Chelicerates)
The steps and any description are KEGG's general ones. This genome's genes are matched to them by orthology.
Class: Genetic Information Processing > Information processing in viruses

Genes:
107455827: lysosome-associated membrane glycoprotein 1 [K06528]
107438770: dystroglycan 1 [K06265]
107454341: dystroglycan 1 [K06265]
zip (107441156): myosin heavy chain, non-muscle isoform X1 [K10352]
107457041: myosin heavy chain, non-muscle isoform X1 [K10352]
